Organism: Cyanidioschyzon merolae
Source: MapMan bin assignment (Mercator4 X4, Ensembl Plants 39)

Genes assigned to this bin (2):
- CYME_CML049C (glutamate dehydrogenase)
- CYME_CMM119C (glutamate dehydrogenase 2)

MapMan bin: Nutrient uptake > nitrogen assimilation > glutamate deamination > glutamate dehydrogenase
Identifier: 25.1.6.1
Parent bin: Nutrient uptake > nitrogen assimilation > glutamate deamination
